Lipid metabolism > fatty acid biosynthesis > plastidial fatty acid synthase (ptFAS) system > ketoacyl-ACP reductase (KAR)
Secale cereale, MapMan bin assignment (PLAZA 5.0)

Identifier: 5.1.4.4
Parent bin: Lipid metabolism > fatty acid biosynthesis > plastidial fatty acid synthase (ptFAS) system

Genes assigned to this bin (6):
GWHGASIY008602, GWHGASIY023127, GWHGASIY029368, GWHGASIY029374, GWHGASIY040667, GWHGASIY042455
